# Arginine biosynthesis - Rhodophyticola sp. CCM32
KEGG pathway boo00220
Organism: Rhodophyticola sp. CCM32 (Prokaryotes > Bacteria > Alphaproteobacteria > Rhodophyticola)
The steps and any description are KEGG's general ones. This genome's genes are matched to them by orthology.
Class: Metabolism > Amino acid metabolism

[Ornithine biosynthesis, glutamate => ornithine (module M00028, complete in this genome)]
Step 1: L-Glutamate => N-Acetyl-L-glutamate. Acetyl-CoA + L-Glutamate <=> CoA + N-Acetyl-L-glutamate (R00259, EC 2.3.1.1). Catalysed by glutamate N-acetyltransferase / amino-acid N-acetyltransferase: argJ (E2K80_16330); N-acetylglutamate synthase: E2K80_15610.
Step 2: N-Acetyl-L-glutamate => N-Acetyl-L-glutamate 5-phosphate. ATP + N-Acetyl-L-glutamate <=> ADP + N-Acetyl-L-glutamate 5-phosphate (R02649, EC 2.7.2.8). Catalysed by acetylglutamate kinase: argB (E2K80_17905).
Step 3: N-Acetyl-L-glutamate 5-phosphate => N-Acetyl-L-glutamate 5-semialdehyde. N-Acetyl-L-glutamate 5-semialdehyde + Orthophosphate + NADP+ <=> N-Acetyl-L-glutamate 5-phosphate + NADPH + H+ (R03443, EC 1.2.1.38). Catalysed by N-acetyl-gamma-glutamyl-phosphate reductase: E2K80_06035.
Step 4: N-Acetyl-L-glutamate 5-semialdehyde => N-Acetylornithine. N-Acetylornithine + 2-Oxoglutarate <=> N-Acetyl-L-glutamate 5-semialdehyde + L-Glutamate (R02283, EC 2.6.1.11). Catalysed by acetylornithine/N-succinyldiaminopimelate aminotransferase: E2K80_10070.
Step 5: N-Acetylornithine => L-Ornithine. N-Acetylornithine + H2O <=> Acetate + L-Ornithine (R00669, EC 3.5.1.16). Catalysed by acetylornithine deacetylase: argE (E2K80_09130), E2K80_11955. Alternatively: N-Acetylornithine + L-Glutamate <=> L-Ornithine + N-Acetyl-L-glutamate (R02282, EC 2.3.1.35). Catalysed by glutamate N-acetyltransferase / amino-acid N-acetyltransferase: argJ.

[Arginine biosynthesis, glutamate => acetylcitrulline => arginine (module M00845, partly present)]
Step 1: L-Glutamate => N-Acetyl-L-glutamate. Reaction R00259 (argJ, E2K80_15610), as in step 1 of module M00028.
Step 2: N-Acetyl-L-glutamate => N-Acetyl-L-glutamate 5-phosphate. Reaction R02649 (argB), as in step 2 of module M00028.
Step 3: N-Acetyl-L-glutamate 5-phosphate => N-Acetyl-L-glutamate 5-semialdehyde. Reaction R03443 (E2K80_06035), as in step 3 of module M00028.
Step 4: N-Acetyl-L-glutamate 5-semialdehyde => N-Acetylornithine. Reaction R02283 (E2K80_10070), as in step 4 of module M00028.
Step 5: N-Acetylornithine + Carbamoyl phosphate => N-Acetyl-L-citrulline. Reaction R07245. No gene is listed for this step.
Step 6: N-Acetyl-L-citrulline => L-Citrulline. N-Acetyl-L-citrulline + H2O <=> Acetate + L-Citrulline (R09107, EC 3.5.1.16). Catalysed by acetylornithine deacetylase: argE, E2K80_11955.
Step 7: L-Citrulline + L-Aspartate => N-(L-Arginino)succinate. Reaction R01954. No gene is listed for this step.
Step 8: N-(L-Arginino)succinate => L-Arginine + Fumarate. N-(L-Arginino)succinate <=> Fumarate + L-Arginine (R01086, EC 4.3.2.1). Catalysed by argininosuccinate lyase: argH (E2K80_03785), argH (E2K80_16710).

[Ornithine-ammonia cycle (module M00978, partly present)]
Step 1: Ammonia => L-Glutamine. ATP + L-Glutamate + Ammonia <=> ADP + Orthophosphate + L-Glutamine (R00253, EC 6.3.1.2). Catalysed by glutamine synthetase: E2K80_01650, E2K80_03465, glnA (E2K80_04375), E2K80_08670, E2K80_11835.
Step 2: L-Glutamine => Carbamoyl phosphate. 2 ATP + L-Glutamine + HCO3- + H2O <=> 2 ADP + Orthophosphate + L-Glutamate + Carbamoyl phosphate (R00575, EC 6.3.5.5). Catalysed by carbamoyl-phosphate synthase large subunit: carB (E2K80_01410); carbamoyl-phosphate synthase small subunit: carA (E2K80_13435).
Step 3: Carbamoyl phosphate => L-Citrulline. Carbamoyl phosphate + L-Ornithine <=> Orthophosphate + L-Citrulline (R01398, EC 2.1.3.3). Catalysed by ornithine carbamoyltransferase: argF (E2K80_10080).
Step 4: L-Citrulline => N-(L-Arginino)succinate. Reaction R01954. No gene is listed for this step.
Step 5: N-(L-Arginino)succinate => L-Arginine. Reaction R01086 (argH), as in step 8 of module M00845.
Step 6: L-Arginine => CO2 + Ammonia. Reaction R13308. No gene is listed for this step.

[Further reactions]
L-Arginine => L-Ornithine + Urea. L-Arginine + H2O <=> L-Ornithine + Urea (R00551, EC 3.5.3.1). Catalysed by arginase: rocF (E2K80_06655).
L-Glutamate <=> Ammonia. L-Glutamate + NAD+ + H2O <=> 2-Oxoglutarate + Ammonia + NADH + H+ (R00243, EC 1.4.1.3). Catalysed by glutamate dehydrogenase (NAD(P)+): E2K80_09725.
L-Glutamate <=> Ammonia. L-Glutamate + NADP+ + H2O <=> 2-Oxoglutarate + Ammonia + NADPH + H+ (R00248, EC 1.4.1.3). Catalysed by glutamate dehydrogenase (NAD(P)+): E2K80_09725.
L-Glutamine => Ammonia. L-Glutamine + H2O <=> L-Glutamate + Ammonia (R00256, EC 3.5.1.2, 6.3.5.5). Catalysed by carbamoyl-phosphate synthase large subunit: carB; carbamoyl-phosphate synthase small subunit: carA; phosphoribosylformylglycinamidine synthase subunit PurQ / glutaminase: purQ (E2K80_12565).
Urea => Ammonia + HCO3-. Urea + 2 H2O <=> HCO3- + 2 Ammonia (R13420, EC 3.5.1.5). Catalysed by urease subunit alpha: ureC (E2K80_02710); urease subunit beta: E2K80_02695; urease subunit gamma: E2K80_02685.
2-Oxoglutarate => L-Glutamate. L-Aspartate + 2-Oxoglutarate <=> Oxaloacetate + L-Glutamate (R00355, EC 2.6.1.1). Catalysed by aspartate aminotransferase: E2K80_04195, E2K80_05310; aspartate aminotransferase: E2K80_15160.

[Modules complete in this genome]
Ornithine biosynthesis, glutamate => ornithine (M00028)
